# Protein biosynthesis > ribosome biogenesis > large ribosomal subunit (LSU) > LSU proteome > component RPL13a

Organism: Dioscorea dumetorum
Source: MapMan bin assignment (PLAZA 5.0)

Genes assigned to this bin (5):
DDU219G0005, DDU386G0021, DDU413G0009, DDU565G0362, DDU801G0379

Identifier: 17.1.2.1.14
Parent bin: Protein biosynthesis > ribosome biogenesis > large ribosomal subunit (LSU) > LSU proteome
